One subsystem of Path2Models BMID000000141780, a genome-scale metabolic model of Botryotinia fuckeliana (strain B05.10): 13 reactions and 11 genes.
The model assigns no subsystems; reactions are grouped by the KEGG pathway of their KEGG reaction, so a group may be only a fragment of its pathway. Arrows are two-way because the pipeline did not curate directions.

1. 4-Hydroxyphenylpyruvate:oxygen oxidoreductase (hydroxylating,decarboxylating), EC 1.13.11.27
   CO(2) + homogentisate <=> 3-(4-hydroxyphenyl)pyruvate + dioxygen  (intracellular)
   Genes: BCIN_06g00850 or BCIN_15g03370
   KEGG R02521

2. L-tyrosine:2-oxoglutarate aminotransferase, EC 2.6.1.1, 2.6.1.5, 2.6.1.57, 2.6.1.9
   2-oxoglutarate + L-tyrosine zwitterion <=> 3-(4-hydroxyphenyl)pyruvate + L-glutamate  (intracellular)
   Genes: Bcaro8 or BCIN_12g05550 or Bcpio13 or Bchis5
   KEGG R00734

3. R08773, EC 1.14.13.-
   H2O + 2-Polyprenyl-6-methoxy-1,4-benzoquinone <=> dioxygen + 2-Polyprenyl-6-methoxyphenol  (intracellular)
   Genes: Bccoq6
   KEGG R08773

4. R04982, EC 1.14.13.-
   H2O + 2-hexaprenyl-6-methoxy-1,4-benzoquinone <=> dioxygen + 2-hexaprenyl-6-methoxyphenol  (intracellular)
   Genes: Bccoq6
   KEGG R04982

5. R08775, EC 1.14.13.-
   H2O + NADP(+) + 2-Polyprenyl-3-methyl-5-hydroxy-6-methoxy-1,4-benzoquinone <=> H(+) + dioxygen + NADPH + 2-Polyprenyl-3-methyl-6-methoxy-1,4-benzoquinone  (intracellular)
   Genes: Bccat5
   KEGG R08775

6. R08774, EC 2.1.1.201
   S-adenosyl-L-homocysteine + 2-Polyprenyl-3-methyl-6-methoxy-1,4-benzoquinone <=> S-adenosyl-L-methionine + 2-Polyprenyl-6-methoxy-1,4-benzoquinone  (intracellular)
   Genes: Bccoq5
   KEGG R08774

7. S-adenosyl-L-methionine:delta-tocopherol 5-O-methyltransferase, EC 2.1.1.95
   H(+) + S-adenosyl-L-homocysteine + beta-tocopherol <=> S-adenosyl-L-methionine + delta-tocopherol  (intracellular)
   Genes: BCIN_02g05840
   KEGG R07504

8. S-adenosyl-L-methionine:gamma-tocopherol 5-O-methyltransferase, EC 2.1.1.95
   H(+) + S-adenosyl-L-homocysteine + (+)-alpha-tocopherol <=> S-adenosyl-L-methionine + gamma-tocopherol  (intracellular)
   Genes: BCIN_02g05840
   KEGG R07236

9. R04983, EC 2.1.1.201
   H(+) + S-adenosyl-L-homocysteine + 2-Hexaprenyl-3-methyl-6-methoxy-1,4-benzoquinone <=> S-adenosyl-L-methionine + 2-hexaprenyl-6-methoxy-1,4-benzoquinone  (intracellular)
   Genes: Bccoq5
   KEGG R04983

10. R04984, EC 1.14.13.-
   H(+) + H2O + NADP(+) + 2-Hexaprenyl-3-methyl-5-hydroxy-6-methoxy-1,4-benzoquinone <=> H(+) + dioxygen + NADPH + 2-Hexaprenyl-3-methyl-6-methoxy-1,4-benzoquinone  (intracellular)
   Genes: Bccat5
   KEGG R04984

11. Polyisopentenylpyrolinate:4-hydroxybenzoate nonaprenyltransferase, EC 2.5.1.-, 2.5.1.39
   H(+) + diphosphate(3-) + 4-Hydroxy-3-polyprenylbenzoate <=> 4-hydroxybenzoate + all-trans-Polyprenyl diphosphate  (intracellular)
   Genes: BCIN_14g03530
   KEGG R05000

12. R05616, EC 2.5.1.-, 2.5.1.39
   all-trans-Hexaprenyl diphosphate + 4-hydroxybenzoate <=> diphosphate(3-) + 3-hexaprenyl-4-hydroxybenzoate  (intracellular)
   Genes: BCIN_14g03530
   KEGG R05616

13. solanesyl-diphosphate:4-hydroxybenzoate nonaprenyltransferase, EC 2.5.1.39
   H(+) + diphosphate(3-) + nonaprenyl-4-hydroxybenzoate <=> 4-hydroxybenzoate + Solanesyl diphosphate  (intracellular)
   Genes: BCIN_14g03530
   KEGG R07273

Genes: BCIN_14g03530, BCIN_06g00850, BCIN_15g03370, Bcaro8, BCIN_12g05550, Bcpio13, Bchis5, BCIN_02g05840, Bccoq6, Bccoq5, Bccat5

Subsystem: Ubiquinone and other terpenoid-quinone biosynthesis